Methionine biosynthesis II

Organism: Arabidopsis halleri
Source: Plant Reactome R-AHA-1119400; GO: L-methionine biosynthetic process (GO:0071265)

Inferred computationally, by protein orthology, from the curated rice pathway; names of forms and residue numbers follow that pathway's proteins.

Parent pathway: Amino acid biosynthesis

Steps, following the curated links (steps without a link are placed after those that make their inputs):

Reaction 1: cystathionine beta-lyase
Reaction: H2O + CYSTA → L-homocysteine + NH3 + PYR
Location: plastid stroma
Catalyst: aminotransferase (LOC_OS11G35040.1) [cytosol]
Where:
  CYSTA = cystathionine
  PYR = pyruvate
  aminotransferase (LOC_OS11G35040.1) = any of Homologues of aminotransferase / tyrosine transaminase, g21146
  Homologues of aminotransferase / tyrosine transaminase = any of g25820, g04408, g22345, g09456, g22344, g10471, g04409, g10470, g16283
Next: step 2, step 3

Reaction 2: 5-methyltetrahydropteroyltriglutamate--homocysteine S-methyltransferase
Reaction: LHCYS + 5-methyltetrahydropteroyltri-L-glutamate → L-Met + tetrahydropteroyltri-L-glutamate
Location: cytosol
Catalyst: Homologues of 5-methyltetrahydropteroyltriglutamate--homocysteine methyltransferase (LOC_OS12G42876.1), 5-methyltetrahydropteroyltriglutamate-homocysteine S-methyltransferase activity (EC 2.1.1.14)
Where:
  LHCYS = L-homocysteine
  5-methyltetrahydropteroyltri-L-glutamate = 5-methyltetrahydropteroyltri-L-glutamic acid
  L-Met = L-methionine zwitterion
  tetrahydropteroyltri-L-glutamate = tetrahydropteroyltri-L-glutamic acid
  Homologues of 5-methyltetrahydropteroyltriglutamate--homocysteine methyltransferase (LOC_OS12G42876.1) = any of g13304, g12020, g26780
Follows, from another pathway: Adenosylhomocysteinase (in S-adenosyl-L-methionine cycle)
Leads on, in another pathway, to: Methionine adenosyltransferase (in Methionine salvage pathway)

Reaction 3: S-methyl-L-methionine+L-homocysteine->L-methionine
Reaction: LHCYS + SMM → L-Met
Location: cytosol
Catalyst: homocysteine S-methyltransferase, S-adenosylmethionine-homocysteine S-methyltransferase activity (EC 2.1.1.10)
Where:
  SMM = S-methyl-L-methionine zwitterion
  homocysteine S-methyltransferase = any of g19558, Homologues of homocysteine S-methyltransferase protein (LOC_OS12G41390.1)
  Homologues of homocysteine S-methyltransferase protein (LOC_OS12G41390.1) = any of g22754, g05253
Follows, from another pathway: Methionine S-methyltransferase (in S-methylmethionine cycle)
Leads on, in another pathway, to: Methionine S-methyltransferase (in S-methylmethionine cycle)

Reaction 4: homoserine kinase
Reaction: homoserine + ATP → O-phospho-L-homoserine + ADP
Location: plastid stroma
Catalyst: g22212 [cytosol], homoserine kinase activity (EC 2.7.1.39)
Where:
  homoserine = L-homoserine
Follows, from another pathway: homoserine dehydrogenase (in Homoserine biosynthesis)
Leads on, in another pathway, to: threonine synthase (in Threonine biosynthesis from homoserine)

Reaction 5: homocysteine S-methyltransferase
Reaction: LHCYS + AdoMet → AdoHcy + L-Met
Location: cytosol
Catalyst: homocysteine S-methyltransferase
Where:
  AdoMet = S-adenosyl-L-methionine zwitterion
  AdoHcy = S-adenosyl-L-homocysteine zwitterion

Genes (17): g04408, g04409, g05253, g09456, g10470, g10471, g12020, g13304, g16283, g19558, g21146, g22212, g22344, g22345, g22754, g25820, g26780